Polyketide sugar unit biosynthesis - Ensifer adhaerens OV14
KEGG pathway ead00523
Organism: Ensifer adhaerens OV14 (Prokaryotes > Bacteria > Alphaproteobacteria > Ensifer)
The steps and any description are KEGG's general ones. This genome's genes are matched to them by orthology.
Class: Metabolism > Metabolism of terpenoids and polyketides

dTDP-6-deoxy-L-Tal biosynthesis, Glc-1P => dTDP-6-deoxy-L-Tal (module M01022, partly present):
1) D-Glucose 1-phosphate => dTDP-glucose. Reaction R02328. No gene is listed for this step.
2) dTDP-glucose => dTDP-4-oxo-6-deoxy-D-glucose. dTDP-glucose <=> dTDP-4-oxo-6-deoxy-D-glucose + H2O (R06513, EC 4.2.1.46). Catalysed by dTDP-glucose 4,6-dehydratase: OV14_2498.
3) dTDP-4-oxo-6-deoxy-D-glucose <=> dTDP-4-dehydro-beta-L-rhamnose (R06514, EC 5.1.3.13). Catalysed by dTDP-4-dehydrorhamnose 3,5-epimerase: rmlC (OV14_3953).
4) dTDP-4-dehydro-beta-L-rhamnose => dTDP-6-deoxy-beta-L-talose. Reaction R10190 or R02776. No gene is listed for this step.
